EMBL GEMs Halobacillus hunanensis Marseille P3457: Amino Acid Metabolism
Organism: Halobacillus hunanensis Marseille P3457
4 reactions and 5 genes.
The model file names no subsystems; reactions are grouped by the subsystem or pathway that their identifiers have in BiGG, VMH, KEGG or MetaCyc, so a group may be only a fragment of its pathway.

1. L-alanine dehydrogenase, EC 1.4.1.1
   L-Alanine + H2O + NAD+ -> H+ + NADH + Ammonium + Pyruvate  (cytosol)
   Genes: WP_079526071.1 or WP_079530522.1

2. Ornithine transacetylase, EC 2.3.1.35
   N2-Acetyl-L-ornithine + L-Glutamate <-> N-Acetyl-L-glutamate + Ornithine  (cytosol)
   Genes: WP_079529340.1

3. Phenylacetate-CoA ligase (hydroxyphenylacetate), EC 6.2.1.-
   ATP + CoA + 4-Hydroxyphenylacetate -> AMP + Diphosphate + 4 Hydroxyphenylacetyl CoA C29H42N7O18P3S  (cytosol)
   Genes: WP_079527275.1 or WP_079528095.1

4. Phenylacetate-CoA ligase (indoleacetate)
   ATP + CoA + Indole 3 acetate -> AMP + Diphosphate + S-2-(indol-3-yl)acetyl-CoA  (cytosol)
   Genes: WP_079527275.1 or WP_079528095.1

Genes: WP_079526071.1, WP_079530522.1, WP_079529340.1, WP_079527275.1, WP_079528095.1